L-rhamnose degradation in Parabacteroides gordonii MS-1 = DSM 23371

Class: Carbohydrate degradation. Proteins placed by automatic annotation (unreviewed entries).

Sub-pathway: glycerone phosphate from L-rhamnose
Step 1 of 3: L-rhamnose isomerase (EC 5.3.1.14). Genes: rhaA (HMPREF1536_03940, A0A0F5IXU2)
  L-rhamnopyranose = L-rhamnulose [RHEA:23160]
